One subsystem of Path2Models BMID000000140986, a genome-scale metabolic model of Caulobacter sp. (strain K31): 6 reactions and 19 genes.
The model assigns no subsystems; reactions are grouped by the KEGG pathway of their KEGG reaction, so a group may be only a fragment of its pathway. Arrows are two-way because the pipeline did not curate directions.

1. (S)-3-hydroxyacyl-CoA:NAD+ oxidoreductase, EC 1.1.1.157, 1.1.1.35
   H(+) + NADH(2-) + 3-oxoadipyl-CoA(5-) <-> 3-hydroxyadipyl-CoA + NAD(+)  (intracellular)
   Genes: Caul_0592 or Caul_1896 or Caul_2861 or Caul_4036 or Caul_0125 or MetaCyc_GH0Y_127_MONOMER or MetaCyc_GH0Y_594_MONOMER or MetaCyc_GH0Y_815_MONOMER

2. (3S)-3-hydroxyacyl-CoA hydro-lyase, EC 4.2.1.17
   H2O + 2,3-didehydroadipoyl-CoA <-> 3-hydroxyadipyl-CoA  (intracellular)
   Genes: Caul_0249 or Caul_3052 or Caul_4465 or Caul_5310 or Caul_0125

3. R06943, EC 1.3.99.-
   FAD + cis-3,4-dehydroadipyl-CoA <-> FADH2 + 2,3-didehydroadipoyl-CoA  (intracellular)
   Genes: Caul_0274 or Caul_0413

4. 6-oxohexanoate:NADP oxidoreductase, EC 1.2.1.4, 1.2.1.63
   H2O + NADP(+) + 6-oxohexanoate <-> 2 H(+) + adipate(2-) + NADPH  (intracellular)
   Genes: Caul_3617 or Caul_3624

5. epsilon-Caprolactone lactonohydrolase, EC 3.1.1.-, 3.1.1.17
   H2O + hexano-6-lactone <-> H(+) + 6-hydroxyhexanoate  (intracellular)
   Genes: Caul_0625 or Caul_3389

6. Cyclohexanone,NADPH:oxygen oxidoreductase (6-hydroxylating 1,2-lactonizing), EC 1.14.13.16, 1.14.13.22
   H2O + hexano-6-lactone + NADP(+) <-> H(+) + dioxygen + NADPH + cyclohexanone  (intracellular)
   Genes: MetaCyc_GH0Y_2191_MONOMER

Subsystem: Caprolactam degradation